Organism: Sphingomonas parapaucimobilis NBRC 15100. Proteins placed by automatic annotation (unreviewed entries).

Sub-pathway: L-leucine from 3-methyl-2-oxobutanoate
Step 1 of 4: 2-isopropylmalate synthase (EC 2.3.3.13). Genes: leuA (SP5_073_00910, A0A0A1WAA3)
  3-methyl-2-oxobutanoate + acetyl-CoA + H2O = (2S)-2-isopropylmalate + CoA + H(+) [RHEA:21524]
Step 2 of 4: 3-isopropylmalate dehydratase (EC 4.2.1.33). Genes: leuC (SP5_076_00240, A0A0A1WAL9), leuD (SP5_076_00230, A0A0A1WB74)
  (2R,3S)-3-isopropylmalate = (2S)-2-isopropylmalate [RHEA:32287]
Step 3 of 4: 3-isopropylmalate dehydrogenase (EC 1.1.1.85). Genes: leuB (SP5_018_01150, A0A0A1W3S1)
  (2R,3S)-3-isopropylmalate + NAD(+) = 4-methyl-2-oxopentanoate + CO2 + NADH [RHEA:32271]
Step 4 of 4: branched-chain-amino-acid transaminase (EC 2.6.1.42). Genes: ilvE (SP5_060_00150, A0A0A1W7C3)
  L-leucine + 2-oxoglutarate = 4-methyl-2-oxopentanoate + L-glutamate [RHEA:18321]
  L-valine + 2-oxoglutarate = 3-methyl-2-oxobutanoate + L-glutamate [RHEA:24813]
  L-isoleucine + 2-oxoglutarate = (S)-3-methyl-2-oxopentanoate + L-glutamate [RHEA:24801]

Pathway: L-leucine biosynthesis (amino-acid biosynthesis) in Sphingomonas parapaucimobilis NBRC 15100.
